Protoheme biosynthesis in Lonepinella koalarum

Class: Porphyrin-containing compound metabolism. Proteins placed by automatic annotation (unreviewed entries).

Sub-pathway: protoheme from protoporphyrin-IX
Step 1 of 1: protoporphyrin ferrochelatase (EC 4.98.1.1); coproporphyrin ferrochelatase (EC 4.99.1.9). Genes: hemH (EV692_0661, A0A4R1L2K4)
  heme b + 2 H(+) = protoporphyrin IX + Fe(2+) [RHEA:22584]
  Fe-coproporphyrin III + 2 H(+) = coproporphyrin III + Fe(2+) [RHEA:49572]

Not placed at a step:
Other members. Genes: EV692_2023 (A0A4R1KRB7)
